One subsystem of EMBL GEMs Natranaerobius trueperi DSM 18760, a genome-scale metabolic model of Natranaerobius trueperi DSM 18760: 8 reactions and 1 gene.
The model file names no subsystems; reactions are grouped by the subsystem or pathway that their identifiers have in BiGG, VMH, KEGG or MetaCyc, so a group may be only a fragment of its pathway.

- 3-Methylbutanoic acid [extracellular space] <=> 3-Methylbutanoic acid [periplasm]. 3-methylbutanoic acid transport via diffusion (extracellular to periplasm), encoded by WP_089023021.1.
- Deoxyadenosine [extracellular space] <=> Deoxyadenosine [periplasm]. Deoxyadenosine transport via diffusion (extracellular to periplasm), no gene assigned.
- Deoxycytidine [extracellular space] <=> Deoxycytidine [periplasm]. Deoxycytidine transport via diffusion (extracellular to periplasm), no gene assigned.
- Deoxyuridine [extracellular space] <=> Deoxyuridine [periplasm]. Deoxyuridine transport via diffusion (extracellular to periplasm), no gene assigned.
- Guanine [extracellular space] <=> Guanine [periplasm]. Guanine transport via diffusion (extracellular to periplasm), encoded by WP_089023021.1.
- Isobutyrate [extracellular space] <=> Isobutyrate [periplasm]. Isobutyrate transport via diffusion (extracellular to periplasm), encoded by WP_089023021.1.
- Oxalate [extracellular space] <=> Oxalate [periplasm]. Oxalate:Formate antiporter (extracellular to periplasm), encoded by WP_089023021.1.
- Toluene [extracellular space] <=> Toluene [periplasm]. Toluene  outer membrane porin transport, encoded by WP_089023021.1.

Subsystem: Transport, Outer Membrane